MapMan bin: Cell cycle organisation > germline development > male germ cell division
Species: Panicum hallii
Database: MapMan bin assignment (PLAZA 5.0)
Identifier: 13.7.1
Parent bin: Cell cycle organisation > germline development
Child terms with annotated genes: Cell cycle organisation > germline development > male germ cell division > transcription factor (DUO1) (2); Cell cycle organisation > germline development > male germ cell division > regulatory factor (DAZ) (1); Cell cycle organisation > germline development > male germ cell division > regulatory factor (DUO3) (1)

Cell cycle organisation > germline development > male germ cell division > transcription factor (DUO1) (2):
- Pahal.6G266500
- Pahal.7G243100

Cell cycle organisation > germline development > male germ cell division > regulatory factor (DAZ) (1):
- Pahal.6G245300

Cell cycle organisation > germline development > male germ cell division > regulatory factor (DUO3) (1):
Pahal.4G296500
